EMBL GEMs Echinicola vietnamensis DSM 17526: Valine, leucine and isoleucine degradation
Organism: Echinicola vietnamensis DSM 17526
4 reactions and 2 genes.
The model file names no subsystems; reactions are grouped by the subsystem or pathway that their identifiers have in BiGG, VMH, KEGG or MetaCyc, so a group may be only a fragment of its pathway.

- H2O + 2-Methylprop-2-enoyl-CoA => (S)-3-Hydroxyisobutyryl-CoA in the cytosol. 3-hydroxyacyl-CoA dehydratase (3-hydroxyisobutyryl-CoA) (mitochondria) (EC 4.2.1.17), no gene assigned.
- H2O + Trans-2-Methylbut-2-enoyl-CoA <=> (S)-3-Hydroxy-2-methylbutyryl-CoA in the cytosol. 2 Methylprop 2 enoyl CoA  2 Methylbut 2 enoyl CoA (EC 4.2.1.17), no gene assigned.
- NAD+ + (S)-3-Hydroxy-2-methylbutyryl-CoA <=> H+ + NADH + 2-Methyl-3-acetoacetyl-CoA in the cytosol. 3 hydroxyacyl CoA dehydrogenase  2 Methylacetoacetyl CoA (EC 1.1.1.35), encoded by WP_015264904.1.
- CoA + 2-Methyl-3-acetoacetyl-CoA => Acetyl-CoA + Propanoyl-CoA in the cytosol. 2-Methylacetyl-CoA thiolase (EC 2.3.1.9), encoded by WP_015264906.1.